One subsystem of EMBL GEMs Burkholderia mallei ATCC 23344, a genome-scale metabolic model of Burkholderia mallei ATCC 23344: 3 reactions and 3 genes.
The model file names no subsystems; reactions are grouped by the subsystem or pathway that their identifiers have in BiGG, VMH, KEGG or MetaCyc, so a group may be only a fragment of its pathway.

1. D Fructose 1 phosphate D glyceraldehyde 3 phosphate lyase, EC 4.1.2.13
   D-Fructose 1-phosphate ⇌ Dihydroxyacetone phosphate + D-Glyceraldehyde  (cytosol)
   Genes: YP_102124.1

2. Mannose 1 phosphate guanylyltransferase, EC 2.7.7.13
   GTP + H+ + D-Mannose 1-phosphate → GDP-D-mannose + Diphosphate  (cytosol)
   Genes: YP_103856.1

3. D sorbitol dehydrogenase  D fructose producing, EC 1.1.1.15
   Nicotinamide adenine dinucleotide + D-Sorbitol → D-Fructose + H+ + Nicotinamide adenine dinucleotide - reduced  (cytosol)
   Genes: YP_105739.1

Subsystem: Fructose and mannose metabolism